A KEGG organism pathway
Organism: Jejuibacter calystegiae (Prokaryotes > Bacteria > Enterobacteria > Jejuibacter)
Derived from the reference map by orthology, which does not show that the pathway is active here.

Reactions:
Daidzin => Daidzein. Daidzin + H2O <=> Daidzein + beta-D-Glucose (R13051, EC 3.2.1.21). Catalysed by beta-glucosidase: bglX (FEM41_21830).
Genistin => Genistein. Genistin + H2O <=> Genistein + beta-D-Glucose (R13052, EC 3.2.1.21). Catalysed by beta-glucosidase: bglX.
Isoquercitrin => Quercetin. Isoquercitrin + H2O <=> Quercetin + beta-D-Glucose (R13065, EC 3.2.1.21). Catalysed by beta-glucosidase: bglX.
Naringenin 7-O-beta-D-glucoside => Naringenin. Naringenin 7-O-beta-D-glucoside + H2O <=> Naringenin + beta-D-Glucose (R13081, EC 3.2.1.21). Catalysed by beta-glucosidase: bglX.

The pathway described above: Degradation of flavonoids - Jejuibacter calystegiae
KEGG pathway izh00946
Class: Metabolism > Biosynthesis of other secondary metabolites
